One subsystem of EMBL GEMs Mycobacterium acapulcensis CSURP1424, a genome-scale metabolic model of Mycobacterium acapulcensis CSURP1424: 43 reactions and 37 genes.
The model file names no subsystems; reactions are grouped by the subsystem or pathway that their identifiers have in BiGG, VMH, KEGG or MetaCyc, so a group may be only a fragment of its pathway.

- Butanoyl-CoA + FAD ⇌ Crotonoyl-CoA + FADH2 in the cytosol. Acyl-CoA dehydrogenase (butanoyl-CoA) (EC 1.3.99.3), encoded by WP_064400001.1 or WP_064427983.1 or WP_064427987.1 or WP_064428208.1 or WP_066809528.1 or WP_066810821.1 or WP_066810843.1 or WP_094286428.1.
- (S)-3-Hydroxybutanoyl-CoA ⇌ Crotonoyl-CoA + H2O in the cytosol. 3-hydroxyacyl-CoA dehydratase (3-hydroxybutanoyl-CoA) (EC 4.2.1.55), encoded by WP_064394942.1 or WP_064399891.1 or WP_064417237.1 or WP_064417437.1 or WP_064425571.1 or WP_066808259.1 or WP_066809006.1 or WP_066809951.1 or WP_066810846.1 or WP_082694978.1.
- FAD + Hexanoyl-CoA (n-C6:0CoA) ⇌ FADH2 + Trans-Hex-2-enoyl-CoA in the cytosol. Acyl-CoA dehydrogenase (hexanoyl-CoA) (EC 1.3.99.3), encoded by WP_064400001.1 or WP_064427983.1 or WP_064427987.1 or WP_064428208.1 or WP_066809528.1 or WP_066810821.1 or WP_066810843.1 or WP_094286428.1.
- (S)-3-Hydroxyhexanoyl-CoA ⇌ H2O + Trans-Hex-2-enoyl-CoA in the cytosol. 3-hydroxyacyl-CoA dehydratase (3-hydroxyhexanoyl-CoA) (EC 4.2.1.74), encoded by WP_064394942.1 or WP_064398486.1 or WP_064399186.1 or WP_064399891.1 or WP_064417237.1 or WP_064417437.1 or WP_064425571.1 or WP_066808259.1 or WP_066809006.1 or WP_066809951.1 or WP_066810846.1 or WP_082694978.1.
- FAD + Octanoyl-CoA (n-C8:0CoA) ⇌ FADH2 + Trans-Oct-2-enoyl-CoA in the cytosol. Acyl-CoA dehydrogenase (octanoyl-CoA) (EC 1.3.99.3), encoded by WP_064400001.1 or WP_064427987.1 or WP_064428208.1 or WP_066809528.1 or WP_066810821.1 or WP_066810843.1 or WP_094286428.1.
- (S)-3-Hydroxyoctanoyl-CoA ⇌ H2O + Trans-Oct-2-enoyl-CoA in the cytosol. 3-hydroxyacyl-CoA dehydratase (3-hydroxyoctanoyl-CoA) (EC 4.2.1.74), encoded by WP_064394942.1 or WP_064398486.1 or WP_064399186.1 or WP_064399891.1 or WP_064417237.1 or WP_064417437.1 or WP_064425571.1 or WP_066808259.1 or WP_066809006.1 or WP_066809951.1 or WP_066810846.1 or WP_082694978.1.
- Dodecanoyl-CoA (n-C12:0CoA) + FAD → Trans-Dodec-2-enoyl-CoA + FADH2 in the cytosol. Acyl-CoA dehydrogenase (dodecanoyl-CoA) (EC 1.3.99.3), encoded by WP_064400001.1 or WP_064427987.1 or WP_064428208.1 or WP_066809528.1 or WP_066810821.1 or WP_066810843.1 or WP_094286428.1.
- (S)-3-Hydroxydodecanoyl-CoA ⇌ Trans-Dodec-2-enoyl-CoA + H2O in the cytosol. 3-hydroxyacyl-CoA dehydratase (3-hydroxydodecanoyl-CoA) (EC 4.2.1.74), encoded by WP_064394942.1 or WP_064399891.1 or WP_064417237.1 or WP_064417437.1 or WP_064425571.1 or WP_066808259.1 or WP_066809006.1 or WP_066809951.1 or WP_066810846.1 or WP_082694978.1.
- FAD + Tetradecanoyl-CoA (n-C14:0CoA) ⇌ FADH2 + Trans-Tetradec-2-enoyl-CoA in the cytosol. Acyl-CoA dehydrogenase (tetradecanoyl-CoA) (EC 1.3.99.3), encoded by WP_064400001.1 or WP_064427987.1 or WP_064428208.1 or WP_066809528.1 or WP_066810821.1 or WP_066810843.1 or WP_094286428.1.
- Tetradecenoyl-CoA (n-C14:1CoA) ⇌ Trans-Tetradec-2-enoyl-CoA in the cytosol. 3-cis-2-trans-enoyl-CoA isomerase (EC 5.3.3.8), encoded by WP_064399891.1 or WP_064417237.1 or WP_064417437.1 or WP_064425571.1 or WP_066808259.1 or WP_066809006.1 or WP_066809951.1 or WP_066810846.1 or WP_082694978.1.
- (S)-3-Hydroxytetradecanoyl-CoA ⇌ H2O + Trans-Tetradec-2-enoyl-CoA in the cytosol. 3-hydroxyacyl-CoA dehydratase (3-hydroxytetradecanoyl-CoA) (EC 4.2.1.74), encoded by WP_064394942.1 or WP_064398486.1 or WP_064399186.1 or WP_064399891.1 or WP_064417237.1 or WP_064417437.1 or WP_064425571.1 or WP_066808259.1 or WP_066809006.1 or WP_066809951.1 or WP_066810846.1 or WP_082694978.1.
- FAD + Stearoyl-CoA (n-C18:0CoA) ⇌ FADH2 + Trans-Octadec-2-enoyl-CoA in the cytosol. Acyl-CoA dehydrogenase (octadecanoyl-CoA), encoded by WP_064400001.1 or WP_064427987.1 or WP_064428208.1 or WP_066809528.1 or WP_066810821.1 or WP_066810843.1 or WP_094286428.1.
- Octadecenoyl-CoA (n-C18:1CoA) ⇌ Trans-Octadec-2-enoyl-CoA in the cytosol. 3-cis-2-trans-enoyl-CoA isomerase (EC 5.3.3.8), encoded by WP_064399891.1 or WP_064417237.1 or WP_064417437.1 or WP_064425571.1 or WP_066808259.1 or WP_066809006.1 or WP_066809951.1 or WP_066810846.1 or WP_082694978.1.
- (S)-3-Hydroxyoctadecanoyl-CoA ⇌ H2O + Trans-Octadec-2-enoyl-CoA in the cytosol. 3-hydroxyacyl-CoA dehydratase (3-hydroxyoctadecanoyl-CoA) (EC 4.2.1.134), encoded by WP_064399891.1 or WP_064417237.1 or WP_064417437.1 or WP_064425571.1 or WP_066808259.1 or WP_066809006.1 or WP_066809951.1 or WP_066810846.1 or WP_082694978.1.
- Hexadecenoyl-CoA (n-C16:1CoA) ⇌ Trans-Hexadec-2-enoyl-CoA in the cytosol. 3-cis-2-trans-enoyl-CoA isomerase (EC 5.3.3.8), encoded by WP_064399891.1 or WP_064417237.1 or WP_064417437.1 or WP_064425571.1 or WP_066808259.1 or WP_066809006.1 or WP_066809951.1 or WP_066810846.1 or WP_082694978.1.
- FAD + Palmitoyl-CoA (n-C16:0CoA) ⇌ FADH2 + Trans-Hexadec-2-enoyl-CoA in the cytosol. Acyl-CoA dehydrogenase (hexadecanoyl-CoA) (EC 1.3.99.3), encoded by WP_064400001.1 or WP_064427987.1 or WP_064428208.1 or WP_066809528.1 or WP_066810821.1 or WP_066810843.1 or WP_094286428.1.
- (S)-3-Hydroxyhexadecanoyl-CoA ⇌ H2O + Trans-Hexadec-2-enoyl-CoA in the cytosol. 3-hydroxyacyl-CoA dehydratase (3-hydroxyhexadecanoyl-CoA) (EC 4.2.1.74), encoded by WP_064394942.1 or WP_064398486.1 or WP_064399186.1 or WP_064399891.1 or WP_064417237.1 or WP_064417437.1 or WP_064425571.1 or WP_066808259.1 or WP_066809006.1 or WP_066809951.1 or WP_066810846.1 or WP_082694978.1.
- (S)-3-Hydroxydecanoyl-CoA ⇌ Trans-Dec-2-enoyl-CoA + H2O in the cytosol. 3-hydroxyacyl-CoA dehydratase (3-hydroxydecanoyl-CoA) (EC 4.2.1.74), encoded by WP_064394942.1 or WP_064398486.1 or WP_064399186.1 or WP_064399891.1 or WP_064417237.1 or WP_064417437.1 or WP_064425571.1 or WP_066808259.1 or WP_066809006.1 or WP_066809951.1 or WP_066810846.1 or WP_082694978.1.
- Decanoyl-CoA (n-C10:0CoA) + FAD ⇌ Trans-Dec-2-enoyl-CoA + FADH2 in the cytosol. Acyl-CoA dehydrogenase (decanoyl-CoA) (EC 1.3.99.3), encoded by WP_064400001.1 or WP_064427987.1 or WP_064428208.1 or WP_066809528.1 or WP_066810821.1 or WP_066810843.1 or WP_094286428.1.
- (S)-3-Hydroxybutanoyl-CoA + NAD+ → Acetoacetyl-CoA + H+ + NADH in the cytosol. 3-hydroxyacyl-CoA dehydrogenase (acetoacetyl-CoA) (EC 1.1.1.35), encoded by WP_064397653.1 or WP_066808259.1.
- 2 Acetyl-CoA ⇌ Acetoacetyl-CoA + CoA in the cytosol. Acetyl-CoA C-acetyltransferase (EC 2.3.1.9), encoded by WP_064394998.1 or WP_064398309.1 or WP_064399970.1 or WP_064417448.1 or WP_064419312.1 or WP_064420159.1 or WP_066808117.1 or WP_066809525.1 or WP_083997540.1.
- Acetoacetyl-CoA + CoA → 2 Acetyl-CoA in the cytosol. 3-ketoacyl-CoA thiolase (EC 2.3.1.9), encoded by WP_064399970.1 or WP_064420159.1.
- Acetyl-CoA + Butanoyl-CoA ⇌ 3-Oxohexanoyl-CoA + CoA in the cytosol. Acetyl-CoA C-acyltransferase (butanoyl-CoA) (r) (EC 2.3.1.9), encoded by WP_064394998.1 or WP_064399970.1 or WP_064419312.1 or WP_064420159.1 or WP_066809525.1 or WP_083997540.1.
- Acetyl-CoA + Hexanoyl-CoA (n-C6:0CoA) ⇌ 3-Oxooctanoyl-CoA + CoA in the cytosol. Acetyl-CoA C-acyltransferase (hexanoyl-CoA) (r) (EC 2.3.1.9), encoded by WP_064394998.1 or WP_064399970.1 or WP_064419312.1 or WP_064420159.1 or WP_066809525.1 or WP_083997540.1.
- Acetyl-CoA + Octanoyl-CoA (n-C8:0CoA) ⇌ 3-Oxodecanoyl-CoA + CoA in the cytosol. Acetyl-CoA C-acyltransferase (octanoyl-CoA) (r) (EC 2.3.1.9), encoded by WP_064394998.1 or WP_064399970.1 or WP_064419312.1 or WP_064420159.1 or WP_066809525.1 or WP_083997540.1.
- Acetyl-CoA + Dodecanoyl-CoA (n-C12:0CoA) ⇌ 3-Oxotetradecanoyl-CoA + CoA in the cytosol. Acetyl-CoA C-acyltransferase (dodecanoyl-CoA) (r) (EC 2.3.1.9), encoded by WP_064394998.1 or WP_064399970.1 or WP_064419312.1 or WP_064420159.1 or WP_066809525.1 or WP_083997540.1.
- Acetyl-CoA + Tetradecanoyl-CoA (n-C14:0CoA) ⇌ 3-Oxohexadecanoyl-CoA + CoA in the cytosol. Acetyl-CoA C-acyltransferase (tetradecanoyl-CoA) (r) (EC 2.3.1.9), encoded by WP_064394998.1 or WP_064399970.1 or WP_064419312.1 or WP_064420159.1 or WP_066809525.1 or WP_083997540.1.
- 3-Oxooctadecanoyl-CoA + CoA ⇌ Acetyl-CoA + Palmitoyl-CoA (n-C16:0CoA) in the cytosol. Acetyl-CoA acyltransferase (hexadecanoyl-CoA), (r), encoded by WP_064399970.1 or WP_064419312.1 or WP_064420159.1 or WP_066809525.1 or WP_083997540.1.
- Acetyl-CoA + ATP + Bicarbonate → ADP + H+ + Malonyl-CoA + Phosphate in the cytosol. Acetyl-CoA carboxylase (EC 6.4.1.2), encoded by (WP_064394776.1 and WP_066807766.1) or (WP_064394776.1 and WP_082694052.1).
- Acyl carrier protein + Malonyl-CoA ⇌ CoA + Malonyl-[acyl-carrier protein] in the cytosol. Malonyl-CoA-ACP transacylase (EC 2.3.1.86), encoded by WP_064419538.1 or WP_094288399.1.
- Acetyl-ACP + H+ + Malonyl-[acyl-carrier protein] → Acyl carrier protein + Acetoacetyl-ACP + CO2 in the cytosol. Beta-ketoacyl-ACP synthase (EC 2.3.1.86), encoded by WP_064399601.1.
- Acyl carrier protein + Acetyl-CoA ⇌ Acetyl-ACP + CoA in the cytosol. Acetyl-CoA ACP transacylase (EC 2.3.1.86), encoded by WP_064399601.1 or WP_064418490.1.
- Acetyl-CoA + H+ + Malonyl-[acyl-carrier protein] → Acetoacetyl-ACP + CO2 + CoA in the cytosol. Beta-ketoacyl-ACP synthase (2) (EC 2.3.1.180), encoded by WP_064399601.1 or WP_064418490.1.
- H+ + Malonyl-[acyl-carrier protein] → Acetyl-ACP + CO2 in the cytosol. Malonyl-ACP decarboxylase (EC 4.1.1.87), encoded by WP_064399601.1.
- (S)-3-Hydroxyhexanoyl-CoA + NAD+ → 3-Oxohexanoyl-CoA + H+ + NADH in the cytosol. 3-hydroxyacyl-CoA dehydrogenase (3-oxohexanoyl-CoA) (EC 1.1.1.35), encoded by WP_064397653.1 or WP_066808259.1.
- (S)-3-Hydroxyoctanoyl-CoA + NAD+ → 3-Oxooctanoyl-CoA + H+ + NADH in the cytosol. 3-hydroxyacyl-CoA dehydrogenase (3-oxooctanoyl-CoA) (EC 1.1.1.35), encoded by WP_064397653.1 or WP_066808259.1.
- (S)-3-Hydroxydecanoyl-CoA + NAD+ → 3-Oxodecanoyl-CoA + H+ + NADH in the cytosol. 3-hydroxyacyl-CoA dehydrogenase (3-oxodecanoyl-CoA) (EC 1.1.1.35), encoded by WP_064397653.1 or WP_066808259.1.
- (S)-3-Hydroxydodecanoyl-CoA + NAD+ → 3-Oxododecanoyl-CoA + H+ + NADH in the cytosol. 3-hydroxyacyl-CoA dehydrogenase (3-oxododecanoyl-CoA) (EC 1.1.1.35), encoded by WP_064397653.1 or WP_066808259.1.
- 3-Oxododecanoyl-CoA + CoA → Acetyl-CoA + Decanoyl-CoA (n-C10:0CoA) in the cytosol. Acetyl-CoA C-acyltransferase (decanoyl-CoA) (r) (EC 2.3.1.9), encoded by WP_064394998.1 or WP_064399970.1 or WP_064419312.1 or WP_064420159.1 or WP_066809525.1 or WP_083997540.1.
- (S)-3-Hydroxytetradecanoyl-CoA + NAD+ → 3-Oxotetradecanoyl-CoA + H+ + NADH in the cytosol. 3-hydroxyacyl-CoA dehydrogenase (3-oxotetradecanoyl-CoA) (EC 1.1.1.35), encoded by WP_064397653.1 or WP_066808259.1.
- (S)-3-Hydroxyhexadecanoyl-CoA + NAD+ → 3-Oxohexadecanoyl-CoA + H+ + NADH in the cytosol. 3-hydroxyacyl-CoA dehydrogenase (3-oxohexadecanoyl-CoA) (EC 1.1.1.35), encoded by WP_064397653.1 or WP_066808259.1.
- 3-Oxooctadecanoyl-CoA + H+ + NADH ⇌ (S)-3-Hydroxyoctadecanoyl-CoA + NAD+ in the cytosol. 3-hydroxyacyl-CoA dehydrogenase (3-oxooctadecanoyl-CoA), peroxisomal (EC 1.1.1.35), no gene assigned.
- (S)-3-Hydroxyoctadecanoyl-CoA + NAD+ → 3-Oxooctadecanoyl-CoA + H+ + NADH in the cytosol. 3-hydroxyacyl-CoA dehydrogenase (3-oxooctadecanoyl-CoA) (EC 1.1.1.35), encoded by WP_066808259.1.

Genes: WP_064394998.1, WP_064398309.1, WP_064399970.1, WP_064417448.1, WP_064419312.1, WP_064420159.1, WP_066808117.1, WP_066809525.1, WP_083997540.1, WP_064394776.1, WP_066807766.1, WP_082694052.1, WP_064400001.1, WP_064427983.1, WP_064427987.1, WP_064428208.1, WP_066809528.1, WP_066810821.1, WP_066810843.1, WP_094286428.1, WP_064399601.1, WP_064418490.1, WP_064399891.1, WP_064417237.1, WP_064417437.1, WP_064425571.1, WP_066808259.1, WP_066809006.1, WP_066809951.1, WP_066810846.1, WP_082694978.1, WP_064394942.1, WP_064398486.1, WP_064399186.1, WP_064397653.1, WP_064419538.1, WP_094288399.1

Subsystem: Membrane Lipid Metabolism